(R,R)-butane-2,3-diol biosynthesis in Lactobacillus kimbladii

Class: Polyol metabolism. Proteins placed by automatic annotation (unreviewed entries).

Sub-pathway: (R,R)-butane-2,3-diol from pyruvate
Step 2 of 3: acetolactate decarboxylase (EC 4.1.1.5). Genes: JF75_14850 (A0A0F4LI94)
  (2S)-2-acetolactate + H(+) = (R)-acetoin + CO2 [RHEA:21580]
